One subsystem of KBase model GCF_000737515.1, a genome-scale metabolic model of Hymenobacter sp. APR13: 29 reactions and 28 genes.
The model file names no subsystems; reactions are grouped by the subsystem or pathway that their identifiers have in BiGG, VMH, KEGG or MetaCyc, so a group may be only a fragment of its pathway.

1. biotin-carboxyl-carrier-protein:carbon-dioxide ligase (ADP-forming), EC 6.3.4.14
   ATP + H2CO3 + Holo-[carboxylase] ⇌ ADP + Phosphate + H+ + Carboxybiotin-carboxyl-carrier protein  (cytosol)
   Genes: N008_RS19250 and N008_RS19255
   KEGG R04385

2. Dodecanoyl-[acyl-carrier protein]:malonyl-CoA C-acyltransferase(decarboxylating, oxoacyl- and enoyl-reducing), EC 1.3.1.9, 2.3.1.86
   NADH + 2 H+ + (2E)-Dodecenoyl-[acp] → NAD + Dodecanoyl-ACP  (cytosol)
   Genes: N008_RS03600
   KEGG R04724

3. dodecanoyl-[acyl-carrier-protein]:malonyl-[acyl-carrier-protein] C-acyltransferase (decarboxylating), EC 2.3.1.179, 2.3.1.180, 2.3.1.41
   Dodecanoyl-ACP + Malonyl-acyl-carrierprotein- → CO2 + 3-oxotetradecanoyl-acp + ACP  (cytosol)
   Genes: N008_RS01350 and N008_RS06845 and N008_RS14055 and N008_RS19240 and N008_RS04175 and N008_RS18220
   KEGG R04726

4. (3R)-3-Hydroxytetradecanoyl-[acyl-carrier-protein]:NADP+ oxidoreductase, EC 1.1.1.100, 2.3.1.85, 2.3.1.86
   NADP + HMA ⇌ NADPH + 3-oxotetradecanoyl-acp  (cytosol)
   Genes: N008_RS09320 and N008_RS00415 and N008_RS09300 and N008_RS13830 and N008_RS09140 and N008_RS09550 and N008_RS02840 and N008_RS15680 and N008_RS08165 and N008_RS07265 and N008_RS11675 and N008_RS20850 and N008_RS01575 and N008_RS06320
   KEGG R04566

5. [Acyl-carrier-protein] acetyltransferase
   CoA + H+ + hexadecanoyl-acp ⇌ Palmitoyl-CoA + ACP  (cytosol)
   Genes: N008_RS01985

6. Malonyl-CoA:[acyl-carrier-protein] S-malonyltransferase, EC 2.3.1.39, 2.3.1.85, 2.3.1.86
   H+ + Malonyl-CoA + ACP ⇌ CoA + Malonyl-acyl-carrierprotein-  (cytosol)
   Genes: N008_RS01985
   KEGG R01626

7. butyryl-[acyl-carrier protein]:malonyl-[acyl-carrier-protein] C-acyltransferase (decarboxylating), EC 2.3.1.179, 2.3.1.180, 2.3.1.41
   Butyryl-ACP + Malonyl-acyl-carrierprotein- → CO2 + 3-Oxohexanoyl-[acp] + ACP  (cytosol)
   Genes: N008_RS01350 and N008_RS06845 and N008_RS14055 and N008_RS04175 and N008_RS19240 and N008_RS18220
   KEGG R04952

8. (3R)-3-Hydroxyhexanoyl-[acyl-carrier-protein]:NADP+ oxidoreductase, EC 1.1.1.100, 2.3.1.85, 2.3.1.86
   NADP + D-3-Hydroxyhexanoyl-[acp] ⇌ NADPH + 3-Oxohexanoyl-[acp]  (cytosol)
   Genes: N008_RS09320 and N008_RS00415 and N008_RS09300 and N008_RS13830 and N008_RS09140 and N008_RS09550 and N008_RS02840 and N008_RS15680 and N008_RS08165 and N008_RS07265 and N008_RS11675 and N008_RS20850 and N008_RS01575 and N008_RS06320
   KEGG R04953

9. acetyl-CoA:[acyl-carrier-protein] S-acetyltransferase, EC 2.3.1.179, 2.3.1.180, 2.3.1.38
   Acetyl-CoA + ACP ⇌ CoA + Acetyl-ACP  (cytosol)
   Genes: N008_RS01350 and N008_RS06845 and N008_RS14055 and N008_RS04175 and N008_RS19240 and N008_RS18220
   KEGG R01624

10. Acyl-[acyl-carrier-protein]:malonyl-[acyl-carrier-protein] C-acyltransferase (decarboxylating), EC 2.3.1.179, 2.3.1.180, 2.3.1.41
   Malonyl-acyl-carrierprotein- + Acetyl-ACP → CO2 + Acetoacetyl-ACP + ACP  (cytosol)
   Genes: N008_RS01350 and N008_RS06845 and N008_RS14055 and N008_RS04175 and N008_RS19240 and N008_RS18220
   KEGG R04355

11. (3R)-3-Hydroxybutanoyl-[acyl-carrier protein]:NADP+ oxidoreductase, EC 1.1.1.100, 2.3.1.85, 2.3.1.86
   NADP + (R)-3-Hydroxybutanoyl-[acyl-carrier protein] ⇌ NADPH + Acetoacetyl-ACP  (cytosol)
   Genes: N008_RS09320 and N008_RS00415 and N008_RS09300 and N008_RS13830 and N008_RS09140 and N008_RS09550 and N008_RS02840 and N008_RS15680 and N008_RS08165 and N008_RS07265 and N008_RS11675 and N008_RS20850 and N008_RS01575 and N008_RS06320
   KEGG R04533

12. fatty-acyl-ACP synthase (n-C14:0ACP), mitochondrial
   H2O + 2 NADP + CO2 + Myristoyl-ACP + ACP → 2 NADPH + 2 H+ + Dodecanoyl-ACP + Malonyl-acyl-carrierprotein-  (cytosol)

13. hexanoyl-[acyl-carrier protein]:malonyl-[acyl-carrier-protein] C-acyltransferase (decarboxylating), EC 2.3.1.179, 2.3.1.180, 2.3.1.41
   H+ + Hexanoyl-ACP + Malonyl-acyl-carrierprotein- → CO2 + 3-oxooctanoyl-acp + ACP  (cytosol)
   Genes: N008_RS01350 and N008_RS06845 and N008_RS14055 and N008_RS04175 and N008_RS19240 and N008_RS18220
   KEGG R04957

14. (3R)-3-Hydroxyoctanoyl-[acyl-carrier-protein]:NADP+ oxidoreductase, EC 1.1.1.100, 2.3.1.85, 2.3.1.86
   NADP + (R)-3-Hydroxyoctanoyl-[acyl-carrier protein] ⇌ NADPH + H+ + 3-oxooctanoyl-acp  (cytosol)
   Genes: N008_RS00415 and N008_RS09320 and N008_RS11675 and N008_RS09300 and N008_RS09140 and N008_RS09550 and N008_RS02840 and N008_RS15680 and N008_RS08165 and N008_RS07265 and N008_RS13830 and N008_RS20850 and N008_RS01575 and N008_RS06320
   KEGG R04536

15. Decanoyl-[acyl-carrier protein]:malonyl-[acyl-carrier-protein] C-acyltransferase (decarboxylating), EC 2.3.1.179, 2.3.1.180, 2.3.1.41
   Decanoyl-ACP + Malonyl-acyl-carrierprotein- → CO2 + 3-oxododecanoyl-acp + ACP  (cytosol)
   Genes: N008_RS01350 and N008_RS06845 and N008_RS14055 and N008_RS04175 and N008_RS19240 and N008_RS18220
   KEGG R04963

16. (3R)-3-Hydroxydodecanoyl-[acyl-carrier-protein]:NADP+ oxidoreductase, EC 1.1.1.100, 2.3.1.85, 2.3.1.86
   NADP + D-3-Hydroxydodecanoyl-[acp] ⇌ NADPH + 3-oxododecanoyl-acp  (cytosol)
   Genes: N008_RS09320 and N008_RS00415 and N008_RS11675 and N008_RS09300 and N008_RS09140 and N008_RS09550 and N008_RS02840 and N008_RS15680 and N008_RS08165 and N008_RS07265 and N008_RS13830 and N008_RS20850 and N008_RS01575 and N008_RS06320
   KEGG R04964

17. Tetradecanoyl-[acyl-carrier protein]:malonyl-[acyl-carrier-protein] C-acyltransferase (decarboxylating), EC 2.3.1.179, 2.3.1.180, 2.3.1.41
   Myristoyl-ACP + Malonyl-acyl-carrierprotein- → CO2 + 3-oxohexadecanoyl-acp + ACP  (cytosol)
   Genes: N008_RS01350 and N008_RS06845 and N008_RS14055 and N008_RS19240 and N008_RS04175 and N008_RS18220
   KEGG R04968

18. (3R)-3-Hydroxypalmitoyl-[acyl-carrier-protein]:NADP+ oxidoreductase, EC 1.1.1.100, 2.3.1.85, 2.3.1.86
   NADP + R-3-hydroxypalmitoyl-acyl-carrierprotein- ⇌ NADPH + 3-oxohexadecanoyl-acp  (cytosol)
   Genes: N008_RS09320 and N008_RS00415 and N008_RS11675 and N008_RS09300 and N008_RS09140 and N008_RS09550 and N008_RS02840 and N008_RS15680 and N008_RS08165 and N008_RS07265 and N008_RS13830 and N008_RS20850 and N008_RS01575 and N008_RS06320
   KEGG R04543

19. Octanoyl-[acyl-carrier protein]:malonyl-[acyl-carrier-protein] C-acyltransferase (decarboxylating), EC 2.3.1.179, 2.3.1.180, 2.3.1.41
   Octanoyl-ACP + Malonyl-acyl-carrierprotein- → CO2 + 3-oxodecanoyl-acp + ACP  (cytosol)
   Genes: N008_RS01350 and N008_RS06845 and N008_RS14055 and N008_RS04175 and N008_RS19240 and N008_RS18220
   KEGG R04960

20. (3R)-3-Hydroxydecanoyl-[acyl-carrier-protein]:NADP+ oxidoreductase, EC 1.1.1.100, 2.3.1.85, 2.3.1.86
   NADP + (R)-3-Hydroxydecanoyl-[acyl-carrier protein] ⇌ NADPH + H+ + 3-oxodecanoyl-acp  (cytosol)
   Genes: N008_RS00415 and N008_RS09320 and N008_RS11675 and N008_RS09300 and N008_RS09140 and N008_RS09550 and N008_RS02840 and N008_RS15680 and N008_RS08165 and N008_RS07265 and N008_RS13830 and N008_RS20850 and N008_RS01575 and N008_RS06320
   KEGG R04534

21. Decanoyl-[acyl-carrier protein]:malonyl-CoA C-acyltransferase(decarboxylating, oxoacyl- and enoyl-reducing), EC 1.3.1.9, 2.3.1.86
   NADH + 2 H+ + (2E)-Decenoyl-[acp] → NAD + Decanoyl-ACP  (cytosol)
   Genes: N008_RS03600
   KEGG R04961

22. Butyryl-[acyl-carrier protein]:malonyl-CoA C-acyltransferase(decarboxylating, oxoacyl- and enoyl-reducing), EC 1.3.1.9, 2.3.1.86
   NADH + 2 H+ + But-2-enoyl-[acyl-carrier protein] → NAD + Butyryl-ACP  (cytosol)
   Genes: N008_RS03600
   KEGG R04429

23. rxn07579, EC 1.3.1.-, 1.3.1.9
   NADH + H+ + (2E)-Octadecenoyl-[acp] ⇌ NAD + Stearoyl-[acyl-carrier protein]  (cytosol)
   Genes: N008_RS03600
   KEGG R07765

24. fatty-acid--CoA ligase (hexadecenoate), peroxisomal
   ATP + CoA + hexadecenoate → PPi + AMP + Hexadecenoyl-CoA  (cytosol)
   Genes: N008_RS13800 and N008_RS05920 and N008_RS12260 and N008_RS16695

25. Octanoyl-[acyl-carrier protein]:malonyl-CoA C-acyltransferase(decarboxylating, oxoacyl- and enoyl-reducing), EC 1.3.1.9, 2.3.1.86
   NADH + H+ + (2E)-Octenoyl-[acp] → NAD + Octanoyl-ACP  (cytosol)
   Genes: N008_RS03600
   KEGG R04958

26. Palmitate:CoA ligase (AMP-forming), EC 6.2.1.3
   ATP + CoA + Palmitate → PPi + AMP + H+ + Palmitoyl-CoA  (cytosol)
   Genes: N008_RS13800 and N008_RS12260 and N008_RS05920 and N008_RS16695
   KEGG R01280

27. Hexadecanoyl-[acyl-carrier protein]:malonyl-CoA C-acyltransferase(decarboxylating, oxoacyl- and enoyl-reducing), EC 1.3.1.9, 2.3.1.86
   NADH + H+ + (2E)-Hexadecenoyl-[acp] → NAD + hexadecanoyl-acp  (cytosol)
   Genes: N008_RS03600
   KEGG R04969

28. Tetradecanoyl-[acyl-carrier protein]:malonyl-CoA C-acyltransferase(decarboxylating, oxoacyl- and enoyl-reducing), EC 1.3.1.9, 2.3.1.86
   NADH + 2 H+ + (2E)-Tetradecenoyl-[acp] → NAD + Myristoyl-ACP  (cytosol)
   Genes: N008_RS03600
   KEGG R04966

29. Hexanoyl-[acyl-carrier protein]:malonyl-CoA C-acyltransferase(decarboxylating, oxoacyl- and enoyl-reducing), EC 1.3.1.9, 2.3.1.86
   NADH + H+ + (2E)-Hexenoyl-[acp] → NAD + Hexanoyl-ACP  (cytosol)
   Genes: N008_RS03600
   KEGG R04955

Genes: N008_RS01350, N008_RS06845, N008_RS14055, N008_RS04175, N008_RS19240, N008_RS18220, N008_RS19250, N008_RS19255, N008_RS03600, N008_RS01985, N008_RS09320, N008_RS00415, N008_RS11675, N008_RS09300, N008_RS09140, N008_RS09550, N008_RS02840, N008_RS15680, N008_RS08165, N008_RS07265, N008_RS13830, N008_RS20850, N008_RS01575, N008_RS06320, N008_RS13800, N008_RS05920, N008_RS12260, N008_RS16695

Subsystem: Fatty acid biosynthesis